Valine, leucine and isoleucine biosynthesis - Nicotiana sylvestris (wood tobacco)
KEGG pathway nsy00290
Organism: Nicotiana sylvestris (wood tobacco) (Eukaryotes > Plants > Eudicots > Nightshade family)
The steps and any description are KEGG's general ones. This genome's genes are matched to them by orthology.
Class: Metabolism > Amino acid metabolism

[Valine/isoleucine biosynthesis, pyruvate => valine / 2-oxobutanoate => isoleucine (module M00019, complete in this genome)]
Step 1: Pyruvate => (S)-2-Acetolactate. (S)-2-Acetolactate + CO2 <=> 2 Pyruvate (R00226, EC 2.2.1.6). Catalysed by acetolactate synthase I/II/III large subunit: 104220509; acetolactate synthase I/III small subunit: 104231515, 104236392.
Step 2: (S)-2-Acetolactate <=> 3-Hydroxy-3-methyl-2-oxobutanoic acid (R05071, EC 1.1.1.86). Catalysed by ketol-acid reductoisomerase: 104217500, 104242379.
Step 3: 3-Hydroxy-3-methyl-2-oxobutanoic acid <=> (R)-2,3-Dihydroxy-3-methylbutanoate. (R)-2,3-Dihydroxy-3-methylbutanoate + NADP+ <=> 3-Hydroxy-3-methyl-2-oxobutanoic acid + NADPH + H+ (R04440, EC 1.1.1.86). Catalysed by ketol-acid reductoisomerase: 104217500, 104242379.
  Alternative to steps 2-3: (S)-2-Acetolactate => (R)-2,3-Dihydroxy-3-methylbutanoate. (R)-2,3-Dihydroxy-3-methylbutanoate + NADP+ <=> (S)-2-Acetolactate + NADPH + H+ (R04439, EC 1.1.1.86). Catalysed by ketol-acid reductoisomerase: 104217500, 104242379.
Step 4: (R)-2,3-Dihydroxy-3-methylbutanoate => 3-Methyl-2-oxobutanoic acid. (R)-2,3-Dihydroxy-3-methylbutanoate <=> 3-Methyl-2-oxobutanoic acid + H2O (R04441, EC 4.2.1.9). Catalysed by dihydroxy-acid dehydratase: 104249680.
Step 5: 3-Methyl-2-oxobutanoic acid => L-Valine. L-Valine + 2-Oxoglutarate <=> 3-Methyl-2-oxobutanoic acid + L-Glutamate (R01214, EC 2.6.1.42). Catalysed by branched-chain amino acid aminotransferase: 104211981, 104214635, 104223526, 104226109, 104246287, 104246445, 104247520.
Step 6: New starting compound: 2-Oxobutanoate => (S)-2-Aceto-2-hydroxybutanoate. Pyruvate + 2-Oxobutanoate <=> (S)-2-Aceto-2-hydroxybutanoate + CO2 (R08648, EC 2.2.1.6). Catalysed by acetolactate synthase I/II/III large subunit: 104220509; acetolactate synthase I/III small subunit: 104231515, 104236392.
Step 7: (S)-2-Aceto-2-hydroxybutanoate <=> (R)-3-Hydroxy-3-methyl-2-oxopentanoate (R05069, EC 1.1.1.86). Catalysed by ketol-acid reductoisomerase: 104217500, 104242379.
Step 8: (R)-3-Hydroxy-3-methyl-2-oxopentanoate <=> (R)-2,3-Dihydroxy-3-methylpentanoate. (R)-2,3-Dihydroxy-3-methylpentanoate + NADP+ <=> (R)-3-Hydroxy-3-methyl-2-oxopentanoate + NADPH + H+ (R05068, EC 1.1.1.86). Catalysed by ketol-acid reductoisomerase: 104217500, 104242379.
Step 9: (R)-2,3-Dihydroxy-3-methylpentanoate => (S)-3-Methyl-2-oxopentanoic acid. (R)-2,3-Dihydroxy-3-methylpentanoate <=> (S)-3-Methyl-2-oxopentanoic acid + H2O (R05070, EC 4.2.1.9). Catalysed by dihydroxy-acid dehydratase: 104249680.
Step 10: (S)-3-Methyl-2-oxopentanoic acid => L-Isoleucine. L-Isoleucine + 2-Oxoglutarate <=> (S)-3-Methyl-2-oxopentanoic acid + L-Glutamate (R02199, EC 2.6.1.42). Catalysed by branched-chain amino acid aminotransferase: 104211981, 104214635, 104223526, 104226109, 104246287, 104246445, 104247520.

[Leucine biosynthesis, 2-oxoisovalerate => 2-oxoisocaproate (module M00432, complete in this genome)]
Step 1: 3-Methyl-2-oxobutanoic acid + Acetyl-CoA => alpha-Isopropylmalate. alpha-Isopropylmalate + CoA <=> Acetyl-CoA + 3-Methyl-2-oxobutanoic acid + H2O (R01213, EC 2.3.3.13). Catalysed by 2-isopropylmalate synthase: 104219784, 104225991, 104246358.
Step 2: alpha-Isopropylmalate <=> (2R,3S)-3-Isopropylmalate. alpha-Isopropylmalate <=> 2-Isopropylmaleate + H2O (R03968, EC 4.2.1.33). Catalysed by 3-isopropylmalate/(R)-2-methylmalate dehydratase large subunit: 104212690, 104250131; 3-isopropylmalate/(R)-2-methylmalate dehydratase small subunit: 104219802. Then: (2R,3S)-3-Isopropylmalate <=> 2-Isopropylmaleate + H2O (R04001, EC 4.2.1.33). Catalysed by 3-isopropylmalate/(R)-2-methylmalate dehydratase large subunit: 104212690, 104250131; 3-isopropylmalate/(R)-2-methylmalate dehydratase small subunit: 104219802.
Step 3: (2R,3S)-3-Isopropylmalate => 4-Methyl-2-oxopentanoate. (2R,3S)-3-Isopropylmalate + NAD+ <=> (2S)-2-Isopropyl-3-oxosuccinate + NADH + H+ (R04426, EC 1.1.1.85). Catalysed by 3-isopropylmalate dehydrogenase: 104242144. Then: 4-Methyl-2-oxopentanoate + CO2 <=> (2S)-2-Isopropyl-3-oxosuccinate (R01652). Non-enzymatic.

[Isoleucine biosynthesis, pyruvate => 2-oxobutanoate (module M00535, partly present)]
Step 1: Pyruvate => (R)-2-Methylmalate. Reaction R07399. No gene is listed for this step.
Step 2: (R)-2-Methylmalate => 2-Methylmaleate. (R)-2-Methylmalate <=> 2-Methylmaleate + H2O (R03896, EC 4.2.1.35). Catalysed by 3-isopropylmalate/(R)-2-methylmalate dehydratase large subunit: 104212690, 104250131; 3-isopropylmalate/(R)-2-methylmalate dehydratase small subunit: 104219802.
Step 3: 2-Methylmaleate => D-erythro-3-Methylmalate. 2-Methylmaleate + H2O <=> D-erythro-3-Methylmalate (R03898, EC 4.2.1.35). Catalysed by 3-isopropylmalate/(R)-2-methylmalate dehydratase large subunit: 104212690, 104250131; 3-isopropylmalate/(R)-2-methylmalate dehydratase small subunit: 104219802.
Step 4: D-erythro-3-Methylmalate => 2-Oxobutanoate. 2-Oxobutanoate + CO2 + NADH + H+ <=> D-erythro-3-Methylmalate + NAD+ (R00994, EC 1.1.1.85). Catalysed by 3-isopropylmalate dehydrogenase: 104242144.

[Further reactions]
  L-Threonine => 2-Oxobutanoate. L-Threonine <=> 2-Oxobutanoate + Ammonia (R00996, EC 4.3.1.19). Catalysed by threonine dehydratase: 104224904, 104240800.
  L-Leucine <=> 4-Methyl-2-oxopentanoate. L-Leucine + 2-Oxoglutarate <=> 4-Methyl-2-oxopentanoate + L-Glutamate (R01090, EC 2.6.1.42). Catalysed by branched-chain amino acid aminotransferase: 104211981, 104214635, 104223526, 104226109, 104246287, 104246445, 104247520.

[Modules complete in this genome]
  Valine/isoleucine biosynthesis, pyruvate => valine / 2-oxobutanoate => isoleucine (M00019)
  Isoleucine biosynthesis, threonine => 2-oxobutanoate => isoleucine (M00570)
  Leucine biosynthesis, 2-oxoisovalerate => 2-oxoisocaproate (M00432)
